Arginine biosynthesis - Frankia alni
KEGG pathway fal00220
Organism: Frankia alni (Prokaryotes > Bacteria > Actinomycetota > Frankia)
Derived from the reference map by orthology, which does not show that the pathway is active here.
Class: Metabolism > Amino acid metabolism

## Ornithine-ammonia cycle (module M00978, complete in this genome)
(1) Ammonia => L-Glutamine. ATP + L-Glutamate + Ammonia <=> ADP + Orthophosphate + L-Glutamine (R00253, EC 6.3.1.2). Catalysed by glutamine synthetase: FRAAL0678, glnIII (FRAAL1887), glnA (FRAAL5161), glnII (FRAAL5163), glnA1 (FRAAL5165), FRAAL6426.
(2) L-Glutamine => Carbamoyl phosphate. 2 ATP + L-Glutamine + HCO3- + H2O <=> 2 ADP + Orthophosphate + L-Glutamate + Carbamoyl phosphate (R00575, EC 6.3.5.5). Catalysed by carbamoyl-phosphate synthase large subunit: carB (FRAAL4683), carB (FRAAL5234); carbamoyl-phosphate synthase small subunit: carA (FRAAL4684), carA (FRAAL5235).
(3) Carbamoyl phosphate => L-Citrulline. Carbamoyl phosphate + L-Ornithine <=> Orthophosphate + L-Citrulline (R01398, EC 2.1.3.3). Catalysed by ornithine carbamoyltransferase: argF (FRAAL5204).
(4) L-Citrulline => N-(L-Arginino)succinate. ATP + L-Citrulline + L-Aspartate <=> AMP + Diphosphate + N-(L-Arginino)succinate (R01954, EC 6.3.4.5). Catalysed by argininosuccinate synthase: argG (FRAAL5202).
(5) N-(L-Arginino)succinate => L-Arginine. N-(L-Arginino)succinate <=> Fumarate + L-Arginine (R01086, EC 4.3.2.1). Catalysed by argininosuccinate lyase: argH (FRAAL5201).
(6) L-Arginine => CO2 + Ammonia. L-Arginine + 2 H2O <=> L-Ornithine + CO2 + 2 Ammonia (R13308, EC 3.5.3.27). Catalysed by arginine dihydrolase: FRAAL4324.

## Ornithine biosynthesis, glutamate => ornithine (module M00028, complete in this genome)
(1) L-Glutamate => N-Acetyl-L-glutamate. Acetyl-CoA + L-Glutamate <=> CoA + N-Acetyl-L-glutamate (R00259, EC 2.3.1.1). Catalysed by glutamate N-acetyltransferase / amino-acid N-acetyltransferase: argJ (FRAAL5207); N-acetylglutamate synthase: FRAAL6711.
(2) N-Acetyl-L-glutamate => N-Acetyl-L-glutamate 5-phosphate. ATP + N-Acetyl-L-glutamate <=> ADP + N-Acetyl-L-glutamate 5-phosphate (R02649, EC 2.7.2.8). Catalysed by acetylglutamate kinase: argB (FRAAL5206).
(3) N-Acetyl-L-glutamate 5-phosphate => N-Acetyl-L-glutamate 5-semialdehyde. N-Acetyl-L-glutamate 5-semialdehyde + Orthophosphate + NADP+ <=> N-Acetyl-L-glutamate 5-phosphate + NADPH + H+ (R03443, EC 1.2.1.38). Catalysed by N-acetyl-gamma-glutamyl-phosphate reductase: argC (FRAAL5208).
(4) N-Acetyl-L-glutamate 5-semialdehyde => N-Acetylornithine. N-Acetylornithine + 2-Oxoglutarate <=> N-Acetyl-L-glutamate 5-semialdehyde + L-Glutamate (R02283, EC 2.6.1.11). Catalysed by acetylornithine/N-succinyldiaminopimelate aminotransferase: argD (FRAAL5205).
(5) N-Acetylornithine <=> L-Ornithine. N-Acetylornithine + L-Glutamate <=> L-Ornithine + N-Acetyl-L-glutamate (R02282, EC 2.3.1.35). Catalysed by glutamate N-acetyltransferase / amino-acid N-acetyltransferase: argJ.

## Further reactions
L-Glutamate <=> Ammonia. L-Glutamate + NAD+ + H2O <=> 2-Oxoglutarate + Ammonia + NADH + H+ (R00243, EC 1.4.1.2, 1.4.1.3). Catalysed by glutamate dehydrogenase (NAD(P)+): gdhA (FRAAL6693); glutamate dehydrogenase: FRAAL0156.
L-Glutamate <=> Ammonia. L-Glutamate + NADP+ + H2O <=> 2-Oxoglutarate + Ammonia + NADPH + H+ (R00248, EC 1.4.1.3). Catalysed by glutamate dehydrogenase (NAD(P)+): gdhA.
L-Glutamine => Ammonia. L-Glutamine + H2O <=> L-Glutamate + Ammonia (R00256, EC 3.5.1.2, 6.3.5.5). Catalysed by carbamoyl-phosphate synthase large subunit: carB; carbamoyl-phosphate synthase small subunit: carA; phosphoribosylformylglycinamidine synthase subunit PurQ / glutaminase: purQ (FRAAL6724).
Urea-1-carboxylate => CO2. Urea-1-carboxylate + H2O <=> 2 CO2 + 2 Ammonia (R00005, EC 3.5.1.54). Catalysed by allophanate hydrolase: FRAAL6407.
Urea => Ammonia + HCO3-. Urea + 2 H2O <=> HCO3- + 2 Ammonia (R13420, EC 3.5.1.5). Catalysed by urease subunit alpha: ureC (FRAAL1447); urease subunit beta: ureB (FRAAL1448); urease subunit gamma: ureA (FRAAL1449).
2-Oxoglutarate => L-Glutamate. L-Alanine + 2-Oxoglutarate <=> Pyruvate + L-Glutamate (R00258, EC 2.6.1.2). Catalysed by alanine-synthesizing transaminase: FRAAL0078.
2-Oxoglutarate => L-Glutamate. L-Aspartate + 2-Oxoglutarate <=> Oxaloacetate + L-Glutamate (R00355, EC 2.6.1.1). Catalysed by aspartate aminotransferase: aspC (FRAAL1062).

## Compounds on the reference map, across all species
CO2; Ammonia; L-Glutamate; 2-Oxoglutarate; L-Aspartate; L-Arginine; L-Glutamine; L-Ornithine; Urea; Fumarate; Carbamoyl phosphate; L-Citrulline; N-Acetylornithine; N-Acetyl-L-glutamate; Urea-1-carboxylate; N-Acetyl-L-glutamate 5-semialdehyde; N-(L-Arginino)succinate; N-Acetyl-L-glutamate 5-phosphate; N-Acetyl-L-citrulline; LysW-L-glutamate; LysW-L-glutamyl 5-phosphate; LysW-L-glutamate 5-semialdehyde; LysW-L-ornithine

## Modules complete in this genome
Ornithine biosynthesis, glutamate => ornithine (M00028)
Arginine biosynthesis, ornithine => arginine (M00844)
Ornithine-ammonia cycle (M00978)

## Related pathways
Citrate cycle (TCA cycle); Pyrimidine metabolism; Alanine, aspartate and glutamate metabolism; Arginine and proline metabolism; D-Amino acid metabolism; Nitrogen metabolism
